# Benzoate degradation - Selenomonas ruminantium subsp. lactilytica
KEGG pathway sri00362
Organism: Selenomonas ruminantium subsp. lactilytica (Prokaryotes > Bacteria > other Bacillota > Selenomonas)
Derived from the reference map by orthology, which does not show that the pathway is active here.
Class: Metabolism > Xenobiotics biodegradation and metabolism

Reactions
- 2-Carboxy-2,5-dihydro-5-oxofuran-2-acetate <=> 2-Oxo-2,3-dihydrofuran-5-acetate. 2-Carboxy-2,5-dihydro-5-oxofuran-2-acetate <=> 2-Oxo-2,3-dihydrofuran-5-acetate + CO2 (R03470, EC 4.1.1.44). Catalysed by 4-carboxymuconolactone decarboxylase: SELR_pSRC100570.
- Glutaconyl-1-CoA => Crotonoyl-CoA. Glutaconyl-1-CoA <=> Crotonoyl-CoA + CO2 (R03028, EC 1.3.8.6, 7.2.4.5). Catalysed by carboxybiotin decarboxylase: SELR_08970; glutaconyl-CoA/methylmalonyl-CoA decarboxylase subunit gamma: SELR_10350; glutaconyl-CoA/methylmalonyl-CoA decarboxylase subunit delta: SELR_08960.
